Organism: Arabidopsis halleri

Inferred computationally, by protein orthology, from the curated rice pathway; names of forms and residue numbers follow that pathway's proteins.

Steps in order:

Reaction 1: Glucosamine-phosphate N-acetyltransferase
Reaction: Ac-CoA + GlcN6P => CoA-SH + AcGlcN6P
Location: cytosol
Catalyst: g00195, glucosamine 6-phosphate N-acetyltransferase activity (EC 2.3.1.4)
Where:
  Ac-CoA = acetyl-CoA(4-)
  GlcN6P = alpha-D-glucosamine 6-phosphate(1-)
  CoA-SH = coenzyme A(4-)
  AcGlcN6P = N-acetyl-D-glucosamine 6-phosphate(2-)
Leads to: step 2

Reaction 2: Phosphoacetylglucosamine mutase
Reaction: AcGlcN6P => AcGlcN1P
Location: cytosol
Catalyst: g13289, phosphoacetylglucosamine mutase activity (EC 5.4.2.3)
Where:
  AcGlcN1P = N-acetyl-alpha-D-glucosamine 1-phosphate(2-)

Participating genes (2): g00195, g13289

Name of the pathway: UDP-N-acetylgalactosamine biosynthesis
Plant Reactome R-AHA-1119386; GO: UDP-N-acetylgalactosamine biosynthetic process (GO:0019277)

Part of: Secondary metabolism